One subsystem of EMBL GEMs Croceibacter atlanticus HTCC2559, a genome-scale metabolic model of Croceibacter atlanticus HTCC2559: 22 reactions and 13 genes.
The model file names no subsystems; reactions are grouped by the subsystem or pathway that their identifiers have in BiGG, VMH, KEGG or MetaCyc, so a group may be only a fragment of its pathway.

1. D-alanine-D-alanine dipeptidase, EC 3.4.13.22
   D-Alanyl-D-alanine + H2O → 2 D-Alanine  (cytosol)
   Genes: WP_013188129.1

2. L-alanyl-gamma-L-glutamate peptidase, EC 3.4.13.18
   L-alanine-L-glutamate + H2O → L-Alanine + L-Glutamate  (cytosol)
   Genes: CA2559_RS12500 [WP_013188273_1]

3. Murein D,D-endopeptidase (murein4px4px4p) (periplasm)
   H2O + Three disacharide linked murein units (tetrapeptide crosslinked tetrapeptide (A2pm->D-ala) & tetrapeptide corsslinked tetrapeptide (A2pm->D-ala)) (middle of chain) → Three disacharide linked murein units (tetrapeptide crosslinked tetrapeptide (A2pm->D-ala), one uncrosslinked tetrapaptide) (middle of chain)  (periplasm)

4. Murein lytic transglycosylase (murein4px4p4p) (periplasm)
   Three disacharide linked murein units (tetrapeptide crosslinked tetrapeptide (A2pm->D-ala), one uncrosslinked tetrapaptide) (middle of chain) → N-Acetyl-D-glucosamine(anhydrous)N-Acetylmuramyl-tetrapeptide + Two disacharide linked murein units, tetrapeptide corsslinked tetrapeptide (A2pm->D-ala) (middle of chain)  (periplasm)
   Genes: CA2559_RS03320 [WP_013186427_1]

5. N-Acetyl-D-glucosamine(anhydrous)N-Acetylmuramyl-tetrapeptide amidase (periplasm)
   N-Acetyl-D-glucosamine(anhydrous)N-Acetylmuramyl-tetrapeptide + H2O → L-alanine-D-glutamate-meso-2,6-diaminoheptanedioate-D-alanine + N-Acetyl-D-glucosamine(anhydrous)N-Acetylmuramic acid  (periplasm)
   Genes: CA2559_RS10955 [WP_013187956_1]

6. Tetrapeptide (LalaDgluMdapDala) transport via ABC system (periplasm)
   ATP [cytosol] + H2O [cytosol] + L-alanine-D-glutamate-meso-2,6-diaminoheptanedioate-D-alanine [periplasm] → L-alanine-D-glutamate-meso-2,6-diaminoheptanedioate-D-alanine [cytosol] + ADP [cytosol] + H+ [cytosol] + Phosphate [cytosol]

7. Tetrapeptide L,D-carboxypeptidase
   L-alanine-D-glutamate-meso-2,6-diaminoheptanedioate-D-alanine + H2O → L-alanine-D-glutamate-meso-2,6-diaminoheptanedioate + D-Alanine  (cytosol)
   Genes: CA2559_RS04150 [WP_013186591_1]

8. UDP-N-acetylmuramate:L-alanyl-gamma-D-glutamyl-meso-diaminopimelate ligase
   L-alanine-D-glutamate-meso-2,6-diaminoheptanedioate + ATP + UDP-N-acetylmuramate → ADP + H+ + Phosphate + UDP-N-acetylmuramoyl-L-alanyl-D-gamma-glutamyl-meso-2,6-diaminopimelate  (cytosol)
   Genes: CA2559_RS05635 [WP_013186883_1]

9. UDP-N-acetylmuramate:L-alanyl-gamma-D-glutamyl-meso-diaminopimelate-D-alanine ligase
   L-alanine-D-glutamate-meso-2,6-diaminoheptanedioate-D-alanine + ATP + UDP-N-acetylmuramate → ADP + H+ + Phosphate + UDP-N-acetylmuramoyl-L-alanyl-D-gamma-glutamyl-meso-2,6-diaminopimelate-D-alanine  (cytosol)
   Genes: CA2559_RS05635 [WP_013186883_1]

10. UDP-N-acetylmuramoyl-L-alanyl-D-gamma-glutamyl-meso-2,6-diaminopimelate-D-alanine L,D-carboxypeptidase
   H2O + UDP-N-acetylmuramoyl-L-alanyl-D-gamma-glutamyl-meso-2,6-diaminopimelate-D-alanine → D-Alanine + UDP-N-acetylmuramoyl-L-alanyl-D-gamma-glutamyl-meso-2,6-diaminopimelate  (cytosol)
   Genes: CA2559_RS04150 [WP_013186591_1]

11. GlcNAc-anhMurNAc transport in via proton symport (periplasm)
   N-Acetyl-D-glucosamine(anhydrous)N-Acetylmuramic acid [periplasm] + H+ [periplasm] → N-Acetyl-D-glucosamine(anhydrous)N-Acetylmuramic acid [cytosol] + H+ [cytosol]

12. N-Acetyl-D-glucosamine(anhydrous)N-Acetylmuramyl beta -1,4-N-acetylglucosaminidase
   N-Acetyl-D-glucosamine(anhydrous)N-Acetylmuramic acid + H2O → N-Acetyl-D-glucosamine + 1,6-anhydrous-N-Acetylmuramate  (cytosol)

13. N-acetylglucosamine kinase, EC 2.7.1.59
   N-Acetyl-D-glucosamine + ATP → N-Acetyl-D-glucosamine 6-phosphate + ADP + H+  (cytosol)

14. 1,6-anhydrous-N-Acetylmuramate kinase
   1,6-anhydrous-N-Acetylmuramate + ATP + H2O → N-acetylmuramate 6-phosphate + ADP + H+  (cytosol)
   Genes: CA2559_RS06630 [WP_013187082_1]

15. Murein D,D-endopeptidase (murein4px4p) (periplasm)
   H2O + Two disacharide linked murein units, tetrapeptide corsslinked tetrapeptide (A2pm->D-ala) (middle of chain) → Two linked disacharide tetrapeptide murein units (uncrosslinked, middle of chain)  (periplasm)

16. Murein lytic transglycosylase (murein4p4p) (periplasm)
   Two linked disacharide tetrapeptide murein units (uncrosslinked, middle of chain) → 2 N-Acetyl-D-glucosamine(anhydrous)N-Acetylmuramyl-tetrapeptide  (periplasm)
   Genes: CA2559_RS03320 [WP_013186427_1]

17. Murein L,D-endopeptidase (murein3px3p) (periplasm)
   H2O + Two disacharide linked murein units, tripeptide crosslinked tripeptide (A2pm->A2pm) (middle of chain) → Two linked disacharide tripeptide murein units (uncrosslinked, middle of chain)  (periplasm)
   Genes: CA2559_RS01505 [WP_013186064_1] or CA2559_RS02715 [WP_013186307_1] or WP_013186344.1 or CA2559_RS04780 [WP_013186717_1] or CA2559_RS08110 [WP_013187385_1] or CA2559_RS12265 [WP_013188226_1]

18. Murein lytic transglycosylase (murein3p3p) (periplasm)
   Two linked disacharide tripeptide murein units (uncrosslinked, middle of chain) → 2 N-Acetyl-D-glucosamine(anhydrous)N-Acetylmuramyl-tripeptide  (periplasm)
   Genes: CA2559_RS03320 [WP_013186427_1]

19. N-Acetyl-D-glucosamine(anhydrous)N-Acetylmuramyl-tripeptide amidase (periplasm)
   N-Acetyl-D-glucosamine(anhydrous)N-Acetylmuramyl-tripeptide + H2O → L-alanine-D-glutamate-meso-2,6-diaminoheptanedioate + N-Acetyl-D-glucosamine(anhydrous)N-Acetylmuramic acid  (periplasm)
   Genes: CA2559_RS10955 [WP_013187956_1]

20. Tripeptide (LalaDgluMdap) transport via ABC system (periplasm)
   ATP [cytosol] + H2O [cytosol] + L-alanine-D-glutamate-meso-2,6-diaminoheptanedioate [periplasm] → L-alanine-D-glutamate-meso-2,6-diaminoheptanedioate [cytosol] + ADP [cytosol] + H+ [cytosol] + Phosphate [cytosol]

21. Murein L,D-endopeptidase (murein5px3p) (periplasm)
   H2O + Two disacharide linked murein units, pentapeptide corsslinked tripeptide (A2pm->A2pm) (middle of chain) → Two linked disacharide pentapeptide and tripeptide murein units (uncrosslinked, middle of chain)  (periplasm)
   Genes: CA2559_RS01505 [WP_013186064_1] or CA2559_RS02715 [WP_013186307_1] or WP_013186344.1 or CA2559_RS04780 [WP_013186717_1] or CA2559_RS08110 [WP_013187385_1] or CA2559_RS12265 [WP_013188226_1]

22. Murein lytic transglycosylase (murein4p3p) (periplasm)
   Two linked disacharide tetrapeptide and tripeptide murein units (uncrosslinked, middle of chain) → N-Acetyl-D-glucosamine(anhydrous)N-Acetylmuramyl-tripeptide + N-Acetyl-D-glucosamine(anhydrous)N-Acetylmuramyl-tetrapeptide  (periplasm)
   Genes: CA2559_RS03320 [WP_013186427_1]

Genes: CA2559_RS04150, CA2559_RS10955, WP_013188129.1, CA2559_RS06630, CA2559_RS12500, CA2559_RS01505, CA2559_RS02715, WP_013186344.1, CA2559_RS04780, CA2559_RS08110, CA2559_RS12265, CA2559_RS03320, CA2559_RS05635

Subsystem: Murein Recycling